A KEGG organism pathway
Organism: Neobacillus niacini (Prokaryotes > Bacteria > Bacilli > Neobacillus)
Projected from a reference pathway through KEGG orthologs, so not all of it need apply to this organism.
Only part of this genome's gene assignments is listed here.

## Reactions
- 2-Oxo-3-hydroxy-4-phosphobutanoate <=> O-Phospho-4-hydroxy-L-threonine. O-Phospho-4-hydroxy-L-threonine + 2-Oxoglutarate <=> 2-Oxo-3-hydroxy-4-phosphobutanoate + L-Glutamate (R05085, EC 2.6.1.52). Catalysed by phosphoserine aminotransferase: serC (ACN6MT_24610).
- D-Ribose 5-phosphate + D-Glyceraldehyde 3-phosphate + L-Glutamine => Pyridoxal phosphate. D-Ribose 5-phosphate + D-Glyceraldehyde 3-phosphate + L-Glutamine <=> Pyridoxal phosphate + L-Glutamate + 3 H2O + Orthophosphate (R10089, EC 4.3.3.6). Catalysed by pyridoxal 5'-phosphate synthase pdxS subunit: pdxS (ACN6MT_04075); pyridoxal 5'-phosphate synthase pdxT subunit: pdxT (ACN6MT_04070).
- O-Phospho-4-hydroxy-L-threonine => 4-Hydroxy-L-threonine. O-Phospho-4-hydroxy-L-threonine + H2O <=> 4-Hydroxy-L-threonine + Orthophosphate (R05086, EC 4.2.3.1). Catalysed by threonine synthase: thrC (ACN6MT_22880).
- Pyridoxal => Pyridoxal phosphate. ATP + Pyridoxal <=> ADP + Pyridoxal phosphate (R00174, EC 2.7.1.35). Catalysed by pyridoxine kinase: pdxK (ACN6MT_04855).
- Pyridoxine => Pyridoxine phosphate. ATP + Pyridoxine <=> ADP + Pyridoxine phosphate (R01909, EC 2.7.1.35). Catalysed by pyridoxine kinase: pdxK.
- Pyridoxamine => Pyridoxamine phosphate. ATP + Pyridoxamine <=> ADP + Pyridoxamine phosphate (R02493, EC 2.7.1.35). Catalysed by pyridoxine kinase: pdxK.

Name of this pathway: Vitamin B6 metabolism - Neobacillus niacini
KEGG pathway nna00750
Class: Metabolism > Metabolism of cofactors and vitamins

## Modules complete in this genome
- Pyridoxal phosphate biosynthesis, R5P + glyceraldehyde-3P + glutamine => pyridoxal-P (M00916)
